Pathway: Viral life cycle - HIV-1 - Anaeromicropila herbilytica
KEGG pathway ahb03250
Organism: Anaeromicropila herbilytica (Prokaryotes > Bacteria > Clostridia > Anaeromicropila)
Genes are placed on KEGG's reference pathway by orthology. The organism may not use every step.
Class: Genetic Information Processing > Information processing in viruses

Genes
  bsdtb5_17340: hypothetical protein [K03767; EC 5.2.1.8]
